Organism: Prauserella shujinwangii. Proteins placed by automatic annotation (unreviewed entries).

Member: phosphoenolpyruvate guanylyltransferase (EC 2.7.7.105). Genes: fbiD (B0I33_104123, A0A2T0LWC9)
  phosphoenolpyruvate + GTP + H(+) = enolpyruvoyl-2-diphospho-5'-guanosine + diphosphate [RHEA:30519]

Pathway: coenzyme F420 biosynthesis (cofactor biosynthesis) in Prauserella shujinwangii.
